Bacterial secretion system - Rickettsia massiliae MTU5
KEGG pathway rms03070
Organism: Rickettsia massiliae MTU5 (Prokaryotes > Bacteria > Alphaproteobacteria > Rickettsia)
Projected from a reference pathway through KEGG orthologs, so not all of it need apply to this organism.
Class: Environmental Information Processing > Membrane transport

Gram-negative bacteria secrete a wide range of proteins whose functions include biogenesis of organelles, such as pilli and flagella, nutrient acquisition, virulence, and efflux of drugs and other toxins. Six distinct secretion systems have been shown to mediate protein export through the inner and outer membranes of Gram-negative bacteria. These pathways are highly conserved throughout the Gram-negative bacterial species. In Gram-positive bacteria, secreted proteins are commonly translocated across the single membrane by the Sec pathway or the two-arginine (Tat) pathway.

[Genes]
* secA (RMA_0912): preprotein translocase subunit SecA [K03070; EC 7.4.2.8]
* secB (RMA_0108): preprotein translocase subunit SecB [K03071]
* secD (RMA_0926): preprotein translocase subunit SecD [K03072]
* secE (RMA_0183): preprotein translocase subunit SecE [K03073]
* secF (RMA_0161): preprotein translocase subunit SecF [K03074]
* secG (RMA_0117): preprotein translocase subunit SecG [K03075]
* secY (RMA_1020): preprotein translocase subunit SecY [K03076]
* ffh (RMA_0223): Signal recognition particle protein [K03106; EC 3.6.5.4]
* ftsY (RMA_1219): Signal recognition particle-docking protein FtsY [K03110]
* tatA (RMA_1184): twin arginine translocase protein A [K03116]
* tatC (RMA_1232): Sec-independent protein translocase protein TatC [K03118]
* virB10 (RMA_0400): VirB10 [K03195]
* virB11 (RMA_0401): type IV secretion system ATPase VirB11 [K03196; EC 7.4.2.8]
* virB3 (RMA_0144): type IV secretion system protein VirB3 [K03198]
* virB4-1 (RMA_0145): type IV secretion system ATPase VirB4 [K03199; EC 7.4.2.8]
* virB4-2 (RMA_1234): VirB4 [K03199; EC 7.4.2.8]
* virB6-1 (RMA_0146): VirB6 [K03201]
* virB6-2 (RMA_0147): VirB6 [K03201]
* virB6-3 (RMA_0148): VirB6 [K03201]
* virB6-4 (RMA_0149): VirB6 [K03201]
* virB8-1 (RMA_0396): virulence protein [K03203]
* virB8-2 (RMA_0398): virulence protein [K03203]
* virB9-1 (RMA_0395): VirB9 [K03204]
* virB9-2 (RMA_0399): VirB9 [K03204]
* virD4 (RMA_0402): type IV secretion system protein VirB8 [K03205; EC 7.4.2.8]
* yajC (RMA_0925): preprotein translocase subunit YajC [K03210]
* yidC (RMA_0080): putative inner membrane protein translocase component YidC [K03217]
* tolC (RMA_0312): Type I secretion outer membrane protein TolC [K12340]

[Compounds on the reference map, across all species]
ATP
